Lysine biosynthesis in Candidatus Arthromitus SFB-mouse-Japan

Genome GCF_000270205.1 (Clostridia); 8 of 12 orthologous groups present.

- MetL1, Aspartate kinase (COG0527; EC 2.7.2.4): SFBM_RS00840 (WP_005807447.1, 399 aa), SFBM_RS03870 (WP_005806301.1, 399 aa)
- Asd, Aspartate-semialdehyde dehydrogenase (COG0136; EC 1.2.1.11): SFBM_RS02615 (WP_005806762.1, 330 aa)
- DapA, 4-hydroxy-tetrahydrodipicolinate synthase (COG0329; EC 4.3.3.7): SFBM_RS01555 (WP_005807152.1, 288 aa), SFBM_RS02610 (WP_005806764.1, 292 aa)
- DapB, 4-hydroxy-tetrahydrodipicolinate reductase (COG0289; EC 1.17.1.8): SFBM_RS02605 (WP_005806766.1, 254 aa)
- DapD, Tetrahydrodipicolinate N-succinyltransferase (COG2171; EC 2.3.1.117): SFBM_RS05450 (WP_005805726.1, 237 aa)
- AbgB, N-acetyldiaminopimelate deacetylase (COG1473; EC 3.5.1.47): SFBM_RS01680 (WP_005807096.1, 396 aa)
- DapF, Diaminopimelate epimerase (COG0253; EC 5.1.1.7): SFBM_RS01180 (WP_005807319.1, 277 aa)
- LysA, Diaminopimelate decarboxylase (COG0019; EC 4.1.1.20): SFBM_RS00845 (WP_005807445.1, 426 aa)
Not found in this genome: ARO8 (COG1167), LysX (COG0189), Lys2b (COG3320), Saccharopine reductase (COG1748)
